Penicillin and cephalosporin biosynthesis - Lacunisphaera limnophila
KEGG pathway obg00311
Organism: Lacunisphaera limnophila (Prokaryotes > Bacteria > Verrucomicrobiota > Lacunisphaera)
Genes are placed on KEGG's reference pathway by orthology. The organism may not use every step.
Class: Metabolism > Biosynthesis of other secondary metabolites

Reactions
Cephalosporin C => Deacetylcephalosporin C. Cephalosporin C + H2O <=> Deacetylcephalosporin C + Acetate (R03062, EC 3.1.1.41). Catalysed by cephalosporin-C deacetylase: axe7A (Verru16b_00600).
Penicillin => 6-Aminopenicillanate. Penicillin + H2O <=> Carboxylate + 6-Aminopenicillanate (R02170, EC 3.5.1.11). Catalysed by penicillin G amidase: quiP (Verru16b_01013).
